A KEGG organism pathway
Organism: Candidatus Accumulibacter cognatus (Prokaryotes > Bacteria > Betaproteobacteria > Accumulibacter)
Genes are placed on KEGG's reference pathway by orthology. The organism may not use every step.
Only part of this genome's gene assignments is listed here.

## Reactions
- Succinate + Quinone => Fumarate + Hydroquinone. Quinone + Succinate <=> Hydroquinone + Fumarate (R02164, EC 1.3.5.1). Catalysed by succinate dehydrogenase flavoprotein subunit: sdhA (HWD57_01705); succinate dehydrogenase cytochrome b subunit: sdhC (HWD57_01715); succinate dehydrogenase membrane anchor subunit: sdhD (HWD57_01710); succinate dehydrogenase flavoprotein subunit: frdA (HWD57_15890); succinate dehydrogenase subunit D: frdD (HWD57_15905).
- Ubiquinone + NADH + H+ => Ubiquinol + NAD+. Ubiquinone + NADH + H+ + 4 H+ <=> Ubiquinol + NAD+ + 4 H+ (R11945, EC 7.1.1.2). Catalysed by NADH-quinone oxidoreductase subunit E: nuoE (HWD57_03650); NADH-quinone oxidoreductase subunit F: nuoF (HWD57_03645); NADH-quinone oxidoreductase subunit G: HWD57_03640; NADH-quinone oxidoreductase subunit H: nuoH (HWD57_03635); NADH-quinone oxidoreductase subunit I: nuoI (HWD57_03630); NADH-quinone oxidoreductase subunit K: nuoK (HWD57_03620); NADH-quinone oxidoreductase subunit L: nuoL (HWD57_03615); NADH-quinone oxidoreductase subunit M: HWD57_02090; NADH-quinone oxidoreductase subunit N: nuoN (HWD57_03605).

## Other genes on the map
- ccoN (HWD57_22790): cytochrome c oxidase cbb3-type subunit I [K00404; EC 7.1.1.9]
- ccoO (HWD57_22785): cytochrome c oxidase cbb3-type subunit II [K00405]
- ccoP (HWD57_22775): cytochrome c oxidase cbb3-type subunit III [K00406]
- petA (HWD57_07460): ubiquinol-cytochrome c reductase iron-sulfur subunit [K00411; EC 7.1.1.8]
- petA (HWD57_14355): ubiquinol-cytochrome c reductase iron-sulfur subunit [K00411; EC 7.1.1.8]
- HWD57_07455: cytochrome bc complex cytochrome b subunit [K00412]
- ppk1 (HWD57_06995): polyphosphate kinase [K00937; EC 2.7.4.1]
- atpB (HWD57_06505): F-type H+-transporting ATPase subunit a [K02108]
- atpE (HWD57_06500): F-type H+-transporting ATPase subunit c [K02110]
- atpD (HWD57_06475): F-type H+/Na+-transporting ATPase subunit beta [K02112; EC 7.1.2.2, 7.2.2.1]
- HWD57_06490: F0F1 ATP synthase subunit delta [K02113]
- atpG (HWD57_06480): F-type H+-transporting ATPase subunit gamma [K02115]
- ctaD (HWD57_02920): cytochrome c oxidase subunit I [K02274; EC 7.1.1.9]
- ppk2 (HWD57_05460): polyphosphate kinase [K22468; EC 2.7.4.34]
- ppk2 (HWD57_17555): polyphosphate kinase [K22468; EC 2.7.4.34]
- ppk2 (HWD57_22455): polyphosphate kinase [K22468; EC 2.7.4.34]

This pathway is Oxidative phosphorylation - Candidatus Accumulibacter cognatus.
KEGG pathway acog00190
Class: Metabolism > Energy metabolism

## Modules complete in this genome
- Cytochrome c oxidase, cbb3-type (M00156)
- NADH:quinone oxidoreductase, prokaryotes (M00144)
- Succinate dehydrogenase, prokaryotes (M00149)
- Cytochrome bc1 complex respiratory unit (M00151)
- Cytochrome c oxidase, prokaryotes (M00155)
- F-type ATPase, prokaryotes and chloroplasts (M00157)
